Pectin degradation in Sporisorium graminicola

Class: Glycan metabolism. Proteins placed by automatic annotation (unreviewed entries).

Other members. Genes: EX895_006489 (A0A4U7KLK4)
